Proteasomal Pup-dependent pathway in Parascardovia denticolens DSM 10105 = JCM 12538

Class: Protein degradation. Proteins placed by automatic annotation (unreviewed entries).

Other members. Genes: HMPREF0620_0439 (E6K0V3)
